Nucleotide Salvage Pathway in Caenispirillum salinarum AK4
Subsystem of EMBL GEMs Caenispirillum salinarum AK4, a genome-scale metabolic model of Caenispirillum salinarum AK4. It holds 84 reactions and 63 genes.
The model file names no subsystems; reactions are grouped by the subsystem or pathway that their identifiers have in BiGG, VMH, KEGG or MetaCyc, so a group may be only a fragment of its pathway.

- AMP + ATP ⇌ 2 ADP in the cytosol. Adenylate kinase (EC 2.7.4.3), encoded by WP_009541253.1.
- AMP + GTP ⇌ ADP + GDP in the cytosol. Adentylate kinase (GTP) (EC 2.7.4.4), encoded by WP_009541253.1.
- ATP → CAMP + Diphosphate in the cytosol. Adenylate cyclase (EC 4.6.1.1), encoded by WP_009540968.1 or WP_083875725.1 or WP_085952434.1 or (WP_009538923.1 and WP_009539977.1).
- CAMP + H2O → AMP + H+ in the cytosol. 3',5'-cyclic-nucleotide phosphodiesterase (EC 3.1.4.53), encoded by WP_009542036.1 or WP_083876089.1.
- ADPribose + H2O → AMP + 2 H+ + Alpha-D-Ribose 5-phosphate in the cytosol. ADPribose diphosphatase (EC 3.6.1.13), encoded by WP_009539823.1 or WP_009541669.1 or WP_009542902.1.
- AMP + H2O → Adenine + Alpha-D-Ribose 5-phosphate in the cytosol. AMP nucleosidase (EC 3.2.2.4), encoded by WP_009538698.1.
- Adenine + H+ + H2O → Hypoxanthine + Ammonium in the cytosol. Adenine deaminase (EC 3.5.4.2), encoded by WP_009542432.1.
- H2O + Hypoxanthine + NAD+ → H+ + NADH + Xanthine in the cytosol. Hypoxanthine dehydrogenase (EC 1.17.1.4), encoded by WP_009539618.1 or WP_009539628.1 or (WP_009541543.1 and WP_009541544.1).
- Phosphate + Xanthosine ⇌ Alpha-D-Ribose 1-phosphate + Xanthine in the cytosol. Purine-nucleoside phosphorylase (Xanthosine) (EC 2.4.2.1), no gene assigned.
- Adenosine + Phosphate ⇌ Adenine + Alpha-D-Ribose 1-phosphate in the cytosol. Purine-nucleoside phosphorylase (Adenosine) (EC 2.4.2.1), encoded by WP_009541471.1.
- Adenine + 5-Phospho-alpha-D-ribose 1-diphosphate → AMP + Diphosphate in the cytosol. Adenine phosphoribosyltransferase (EC 2.4.2.8), encoded by WP_009541153.1 or WP_083875693.1.
- Guanosine + Phosphate ⇌ Guanine + Alpha-D-Ribose 1-phosphate in the cytosol. Purine-nucleoside phosphorylase (Guanosine) (EC 2.4.2.15), no gene assigned.
- Guanine + H+ + H2O → Ammonium + Xanthine in the cytosol. Guanine deaminase (EC 3.5.4.3), encoded by WP_009542212.1 or WP_043643855.1.
- H2O + NAD+ + Xanthine → H+ + NADH + Urate in the cytosol. Xanthine dehydrogenase (EC 1.17.1.4), encoded by WP_009539618.1 or WP_009539628.1 or WP_009542666.1 or (WP_009541543.1 and WP_009541544.1).
- 5-Phospho-alpha-D-ribose 1-diphosphate + Xanthine → Diphosphate + Xanthosine 5'-phosphate in the cytosol. Xanthine phosphoribosyltransferase (EC 2.4.2.8), encoded by WP_009539269.1 or WP_083875693.1.
- H2O + Xanthosine 5'-phosphate → Phosphate + Xanthosine in the cytosol. 5'-nucleotidase (XMP) (EC 3.1.3.5), encoded by WP_009540064.1.
- Guanine + 5-Phospho-alpha-D-ribose 1-diphosphate → GMP + Diphosphate in the cytosol. Guanine phosphoribosyltransferase (EC 2.4.2.8), encoded by WP_009539269.1 or WP_009541153.1 or WP_083875693.1.
- ATP + GMP ⇌ ADP + GDP in the cytosol. Guanylate kinase (GMP:ATP) (EC 2.7.4.8), encoded by WP_009540679.1 or WP_009541025.1.
- GMP + H2O → Guanosine + Phosphate in the cytosol. 5'-nucleotidase (GMP) (EC 3.1.3.5), encoded by WP_009540064.1.
- Hypoxanthine + 5-Phospho-alpha-D-ribose 1-diphosphate → IMP + Diphosphate in the cytosol. Hypoxanthine phosphoribosyltransferase (Hypoxanthine) (EC 2.4.2.8), encoded by WP_009539269.1 or WP_083875693.1.
- H2O + IMP → Inosine + Phosphate in the cytosol. 5'-nucleotidase (IMP) (EC 3.1.3.5), encoded by WP_009540064.1.
- ATP + Inosine → ADP + H+ + IMP in the cytosol. Insosine kinase (EC 2.7.1.73), no gene assigned.
- Deoxyinosine + Phosphate ⇌ 2-Deoxy-D-ribose 1-phosphate + Hypoxanthine in the cytosol. Purine-nucleoside phosphorylase (Deoxyinosine) (EC 2.4.2.4), no gene assigned.
- ATP + H+ + H2O → ITP + Ammonium in the cytosol. ATP amine hydrolysis (spontaneous) (EC 3.5.4.18), spontaneous (no gene).
- AMP + ITP ⇌ ADP + IDP in the cytosol. Adentylate kinase (ITP), encoded by WP_009541253.1.
- H2O + ITP → H+ + IMP + Diphosphate in the cytosol. Nucleoside triphosphate pyrophosphorylase (itp) (EC 3.6.1.8), encoded by WP_009542505.1.
- Cytosine + H+ + H2O → Ammonium + Uracil in the cytosol. Cytosine deaminase (EC 3.5.4.1), encoded by WP_009539388.1 or WP_009539867.1.
- 5-Phospho-alpha-D-ribose 1-diphosphate + Uracil → Diphosphate + UMP in the cytosol. Uracil phosphoribosyltransferase (EC 2.4.2.9), encoded by WP_009539074.1.
- H2O + UMP → Phosphate + Uridine in the cytosol. 5'-nucleotidase (UMP) (EC 3.1.3.5), encoded by WP_009540064.1 or WP_009540148.1 or WP_009541131.1.
- ATP + UMP ⇌ ADP + UDP in the cytosol. UMP kinase (EC 2.7.4.4), encoded by WP_009538930.1 or WP_009540269.1.
- ATP + CMP ⇌ ADP + CDP in the cytosol. Cytidylate kinase (CMP) (EC 2.7.4.25), encoded by WP_009538930.1.
- ATP + CDP ⇌ ADP + CTP in the cytosol. Nucleoside-diphosphate kinase (ATP:CDP) (EC 2.7.4.6), encoded by WP_009541253.1 or WP_009542835.1.
- CTP + H2O → CMP + H+ + Diphosphate in the cytosol. Nucleoside triphosphate pyrophosphorylase (ctp) (EC 3.6.1.8), encoded by WP_009539985.1 or WP_009542902.1 or WP_052000124.1.
- CTP + Reduced thioredoxin → DCTP + H2O + Oxidized thioredoxin in the cytosol. Ribonucleoside triphosphate reductase  CTP (EC 1.17.4.2), encoded by WP_009540077.1.
- DCTP + H+ + H2O → DUTP + Ammonium in the cytosol. DCTP deaminase (EC 3.5.4.13), encoded by WP_009541954.1.
- DUTP + H2O → DUMP + H+ + Diphosphate in the cytosol. DUTP diphosphatase (EC 3.6.1.23), encoded by WP_009541955.1.
- DUMP + H2O → Deoxyuridine + Phosphate in the cytosol. 5'-nucleotidase (dUMP) (EC 3.1.3.89), encoded by WP_009540064.1 or WP_009540148.1.
- ATP + Deoxyuridine → ADP + DUMP + H+ in the cytosol. Deoxyuridine kinase (ATP:Deoxyuridine) (EC 2.7.1.21), no gene assigned.
- DUMP + 5,10-Methylenetetrahydrofolate → 7,8-Dihydrofolate + DTMP in the cytosol. Thymidylate synthase (EC 2.1.1.45), encoded by WP_009541957.1.
- ATP + DTMP ⇌ ADP + DTDP in the cytosol. DTMP kinase (EC 2.7.4.9), encoded by WP_009539994.1.
- ATP + DTDP ⇌ ADP + DTTP in the cytosol. Nucleoside-diphosphate kinase (ATP:dTDP) (EC 2.7.4.6), encoded by WP_009541253.1 or WP_009542835.1.
- DTTP + H2O → DTMP + H+ + Diphosphate in the cytosol. Nucleoside triphosphate pyrophosphorylase (dttp) (EC 3.6.1.19), encoded by WP_009539985.1.
- DTMP + H2O → Phosphate + Thymidine in the cytosol. 5'-nucleotidase (dTMP) (EC 3.1.3.89), encoded by WP_009540064.1 or WP_009540148.1.
- ATP + Thymidine → ADP + DTMP + H+ in the cytosol. Thymidine kinase (ATP:thymidine) (EC 2.7.1.21), no gene assigned.
- ATP + DUDP ⇌ ADP + DUTP in the cytosol. Nucleoside-diphosphate kinase (ATP:dUDP) (EC 2.7.4.6), encoded by WP_009541253.1 or WP_009542835.1.
- ATP + DCDP ⇌ ADP + DCTP in the cytosol. Nucleoside-diphosphate kinase (ATP:dCDP) (EC 2.7.4.6), encoded by WP_009541253.1 or WP_009542835.1.
- DCTP + H2O → DCMP + H+ + Diphosphate in the cytosol. Nucleoside triphosphate pyrophosphorylase (dctp) (EC 3.6.1.65), encoded by WP_009539985.1 or WP_009542902.1 or WP_052000124.1.
- ATP + DCMP ⇌ ADP + DCDP in the cytosol. Cytidylate kinase (dCMP) (EC 2.7.4.25), encoded by WP_009538930.1.
- DCMP + H2O → Deoxycytidine + Phosphate in the cytosol. 5'-nucleotidase (dCMP) (EC 3.1.3.89), encoded by WP_009540064.1.
- Deoxycytidine + H+ + H2O → Deoxyuridine + Ammonium in the cytosol. Deoxycytidine deaminase (EC 3.5.4.5), no gene assigned.
- CDP + Reduced thioredoxin → DCDP + H2O + Oxidized thioredoxin in the cytosol. Ribonucleoside-diphosphate reductase (CDP) (EC 1.17.4.1), encoded by WP_009538924.1 or WP_009539333.1 or WP_009540491.1 or WP_009541220.1.
- 2 GTP → 2 Diphosphate + Cyclic diguanosine monophosphate in the cytosol. Diguanylate cyclase, encoded by WP_009538709.1 or WP_009539035.1 or WP_009540024.1 or WP_009541726.1 or WP_009541868.1 or WP_009541978.1 or WP_009542770.1 or WP_052000141.1 or WP_052000237.1 or WP_083875783.1 or WP_083875848.1 or WP_083876008.1.
- GTP + H+ + H2O → Ammonium + XTP in the cytosol. GTP amine hydrolysis (spontaneous), spontaneous (no gene).
- H2O + XTP → H+ + Diphosphate + Xanthosine 5'-phosphate in the cytosol. Nucleoside triphosphate pyrophosphorylase (xtp) (EC 3.6.1.66), encoded by WP_009542505.1.
- GTP → 3',5'-Cyclic GMP + Diphosphate in the cytosol. Guanylate cyclase (EC 4.6.1.2), encoded by WP_083875725.1 or WP_085952434.1.
- 3',5'-Cyclic GMP + H2O → GMP + H+ in the cytosol. 3',5'-cyclic-nucleotide phosphodiesterase (EC 3.1.4.35), encoded by WP_009542036.1.
- H2O + 5-Phosphoguanylyl(3->5)guanosine → 2 GMP + H+ in the cytosol. Linear diguanylate phosphodiesterase, no gene assigned.
- ATP + GDP ⇌ ADP + GTP in the cytosol. Nucleoside-diphosphate kinase (ATP:GDP) (EC 2.7.4.6), encoded by WP_009541253.1 or WP_009542835.1.
- ATP + UDP ⇌ ADP + UTP in the cytosol. Nucleoside-diphosphate kinase (ATP:UDP) (EC 2.7.4.6), encoded by WP_009541253.1 or WP_009542835.1.
- H2O + UTP → H+ + Diphosphate + UMP in the cytosol. Nucleoside triphosphate pyrophosphorylase (utp) (EC 3.6.1.8), encoded by WP_009539985.1.
- Reduced thioredoxin + UTP → DUTP + H2O + Oxidized thioredoxin in the cytosol. Ribonucleoside triphosphate reductase  UTP (EC 1.17.4.2), encoded by WP_009540077.1.
- ATP + H+ + Nicotinate D-ribonucleotide ⇌ Deamino-NAD+ + Diphosphate in the cytosol. Nicotinate-nucleotide adenylyltransferase (EC 2.7.7.18), encoded by WP_009538902.1 or WP_009540606.1.
- CMP + H2O → Cytidine + Phosphate in the cytosol. 5'-nucleotidase (CMP) (EC 3.1.3.91), encoded by WP_009540064.1 or WP_009541131.1.
- AMP + H2O → Adenosine + Phosphate in the cytosol. 5'-nucleotidase (AMP) (EC 3.1.3.5), encoded by WP_009540064.1.
- Adenosine + ATP → ADP + AMP + H+ in the cytosol. Adenosine kinase (EC 2.7.1.74), encoded by WP_009540461.1 or WP_009541253.1.
- GTP + H2O → GMP + H+ + Diphosphate in the cytosol. Nucleoside triphosphate pyrophosphorylase (gtp) (EC 3.6.1.8), encoded by WP_009539985.1 or WP_052000124.1.
- ATP + H2O → AMP + H+ + Diphosphate in the cytosol. Nucleoside triphosphate pyrophosphorylase (atp) (EC 3.6.1.8), encoded by WP_009539985.1.
- ADP + Reduced thioredoxin → DADP + H2O + Oxidized thioredoxin in the cytosol. Ribonucleoside-diphosphate reductase (ADP) (EC 1.17.4.1), encoded by WP_009538924.1 or WP_009539333.1 or WP_009540491.1 or WP_009541220.1.
- ATP + DAMP ⇌ ADP + DADP in the cytosol. Deoxyadenylate kinase (EC 2.7.4.3), encoded by WP_009541253.1.
- ATP + DADP ⇌ ADP + DATP in the cytosol. Nucleoside-diphosphate kinase (ATP:dADP) (EC 2.7.4.6), encoded by WP_009541253.1 or WP_009542835.1.
- DATP + H+ + H2O → DITP + Ammonium in the cytosol. DATP amine hydrolysis (spontaneous), spontaneous (no gene).
- DITP + H2O → DIMP + H+ + Diphosphate in the cytosol. Nucleoside triphosphate pyrophosphorylase (ditp) (EC 3.6.1.66), encoded by WP_009542505.1.
- DIMP + H2O → Deoxyinosine + Phosphate in the cytosol. 5'-nucleotidase (dIMP), encoded by WP_009540064.1.
- DATP + H2O → DAMP + H+ + Diphosphate in the cytosol. Nucleoside triphosphate pyrophosphorylase (datp) (EC 3.6.1.19), encoded by WP_009539985.1.
- DAMP + H2O → Deoxyadenosine + Phosphate in the cytosol. 5'-nucleotidase (dAMP) (EC 3.1.3.89), encoded by WP_009540064.1.
- GDP + Reduced thioredoxin → DGDP + H2O + Oxidized thioredoxin in the cytosol. Ribonucleoside-diphosphate reductase (GDP) (EC 1.17.4.1), encoded by WP_009538924.1 or WP_009539333.1 or WP_009540491.1 or WP_009541220.1.
- ATP + DGMP ⇌ ADP + DGDP in the cytosol. Deoxyguanylate kinase (dGMP:ATP) (EC 2.7.4.8), encoded by WP_009540679.1 or WP_009541025.1.
- ATP + DGDP ⇌ ADP + DGTP in the cytosol. Nucleoside-diphosphate kinase (ATP:dGDP) (EC 2.7.4.6), encoded by WP_009541253.1 or WP_009542835.1.
- DGTP + H2O → DGMP + H+ + Diphosphate in the cytosol. Nucleoside triphosphate pyrophosphorylase (dgtp) (EC 3.6.1.19), encoded by WP_009539985.1 or WP_052000124.1.
- DGMP + H2O → Deoxyguanosine + Phosphate in the cytosol. 5'-nucleotidase (dGMP) (EC 3.1.3.89), encoded by WP_009540064.1.
- DGTP + H2O → Deoxyguanosine + Inorganic triphosphate in the cytosol. Nucleoside triphosphate tripolyhydrolase (EC 3.1.5.1), encoded by WP_009539895.1.
- Reduced thioredoxin + UDP → DUDP + H2O + Oxidized thioredoxin in the cytosol. Ribonucleoside-diphosphate reductase (UDP) (EC 1.17.4.1), encoded by WP_009538924.1 or WP_009539333.1 or WP_009540491.1 or WP_009541220.1.
- ATP + Reduced thioredoxin → DATP + H2O + Oxidized thioredoxin in the cytosol. Ribonucleoside triphosphate reductase  ATP (EC 1.17.4.2), encoded by WP_009540077.1.
- GTP + Reduced thioredoxin → DGTP + H2O + Oxidized thioredoxin in the cytosol. Ribonucleoside triphosphate reductase  GTP (EC 1.17.4.2), encoded by WP_009540077.1.

Genes: WP_009542432.1, WP_009541253.1, WP_009540968.1, WP_083875725.1, WP_085952434.1, WP_009538923.1, WP_009539977.1, WP_009540461.1, WP_009539823.1, WP_009541669.1, WP_009542902.1, WP_009541153.1, WP_083875693.1, WP_009538698.1, WP_009539388.1, WP_009539867.1, WP_009538930.1, WP_009541954.1, WP_009540679.1, WP_009541025.1, WP_009538709.1, WP_009539035.1, WP_009540024.1, WP_009541726.1, WP_009541868.1, WP_009541978.1, WP_009542770.1, WP_052000141.1, WP_052000237.1, WP_083875783.1, WP_083875848.1, WP_083876008.1, WP_009539994.1, WP_009541955.1, WP_009542212.1, WP_043643855.1, WP_009539269.1, WP_009539618.1, WP_009539628.1, WP_009541543.1, WP_009541544.1, WP_009542835.1, WP_009538902.1, WP_009540606.1, WP_009540064.1, WP_009540148.1, WP_009541131.1, WP_009539985.1, WP_052000124.1, WP_009542505.1, WP_009539895.1, WP_009542036.1, WP_083876089.1, WP_009541471.1, WP_009538924.1, WP_009539333.1, WP_009540491.1, WP_009541220.1, WP_009540077.1, WP_009541957.1, WP_009540269.1, WP_009539074.1, WP_009542666.1